Organism: Nautilia profundicola AmH. Proteins placed by automatic annotation (unreviewed entries).

Sub-pathway: chorismate from D-erythrose 4-phosphate and phosphoenolpyruvate
Step 2 of 7: 3-dehydroquinate synthase (EC 4.2.3.4). Genes: aroB (NAMH_0479, B9L8D9)
  7-phospho-2-dehydro-3-deoxy-D-arabino-heptonate = 3-dehydroquinate + phosphate [RHEA:21968]
Step 5 of 7: shikimate kinase (EC 2.7.1.71). Genes: aroK (NAMH_0280, B9L7U6)
  shikimate + ATP = 3-phosphoshikimate + ADP + H(+) [RHEA:13121]
Step 6 of 7: 3-phosphoshikimate 1-carboxyvinyltransferase (EC 2.5.1.19). Genes: aroA (NAMH_0909, B9L9K4)
  3-phosphoshikimate + phosphoenolpyruvate = 5-O-(1-carboxyvinyl)-3-phosphoshikimate + phosphate [RHEA:21256]
Step 7 of 7: chorismate synthase (EC 4.2.3.5). Genes: aroC (NAMH_0100, B9L7C8)
  5-O-(1-carboxyvinyl)-3-phosphoshikimate = chorismate + phosphate [RHEA:21020]

Pathway: chorismate biosynthesis (metabolic intermediate biosynthesis) in Nautilia profundicola AmH.
